Regulon: Glyma.02G082100 targets
Species: Glycine max
Database: PlantRegMap
Method: promoter scan with the factor's binding motif, no further support

Genes with the motif in their promoter (848):
Glyma.19G186000, Glyma.06G225200, Glyma.03G206500, Glyma.12G060800, Glyma.05G169600, Glyma.16G163300, Glyma.08G321300, Glyma.20G067800, Glyma.18G011100, Glyma.17G240400, Glyma.03G226400, Glyma.13G080300, Glyma.01G014000, Glyma.09G226400, Glyma.18G209800, Glyma.19G076700, Glyma.18G253500, Glyma.06G279100, Glyma.06G222000, Glyma.02G151800, Glyma.17G224100, Glyma.13G282700, Glyma.01G113100, Glyma.08G221800, Glyma.19G175600,
Glyma.06G139100, Glyma.03G148100, Glyma.08G357300, Glyma.08G184200, Glyma.15G020200, Glyma.16G024400, Glyma.13G192700, Glyma.12G074900, Glyma.02G146600, Glyma.14G079200, Glyma.15G042800, Glyma.12G213600, Glyma.12G119800, Glyma.11G197300, Glyma.18G113800, Glyma.05G243700, Glyma.17G012900, Glyma.09G033300, Glyma.15G130900, Glyma.17G071400, Glyma.19G018300, Glyma.07G187000, Glyma.06G132500, Glyma.15G032500, Glyma.06G057900,
Glyma.10G135300, Glyma.06G004200, Glyma.20G120700, Glyma.13G331700, Glyma.08G324000, Glyma.17G227400, Glyma.15G230500, Glyma.09G241300, Glyma.06G251500, Glyma.10G018600, Glyma.07G110200, Glyma.06G149000, Glyma.14G159100, Glyma.02G065800, Glyma.09G046400, Glyma.15G215500, Glyma.07G103700, Glyma.07G225500, Glyma.20G212400, Glyma.15G127300, Glyma.05G016400, Glyma.02G062000, Glyma.15G053600, Glyma.01G196400, Glyma.10G254100,
Glyma.11G110200, Glyma.15G069600, Glyma.11G076400, Glyma.04G061800, Glyma.02G015400, Glyma.17G149400, Glyma.12G064300, Glyma.13G270700, Glyma.10G076000, Glyma.06G252200, Glyma.08G103800, Glyma.07G032000, Glyma.11G100200, Glyma.06G155100, Glyma.01G144900, Glyma.11G187300, Glyma.04G202600, Glyma.19G144800, Glyma.09G255500, Glyma.07G231700, Glyma.01G159000, Glyma.19G185500, Glyma.11G197800, Glyma.13G302000, Glyma.10G017600,
Glyma.02G092600, Glyma.08G152300, Glyma.02G145500, Glyma.10G280200, Glyma.08G106700, Glyma.18G271500, Glyma.20G216200, Glyma.08G081500, Glyma.16G203600, Glyma.04G176000, Glyma.06G044500, Glyma.15G268700, Glyma.20G201100, Glyma.05G003500, Glyma.01G169400, Glyma.07G116900, Glyma.20G114000, Glyma.05G020500, Glyma.14G217600, Glyma.04G080500, Glyma.10G209300, Glyma.09G034000, Glyma.20G071000, Glyma.06G104800, Glyma.12G090000,
Glyma.12G206500, Glyma.15G049900, Glyma.19G116000, Glyma.09G171500, Glyma.13G035400, Glyma.04G069400, Glyma.16G095100, Glyma.10G080900, Glyma.06G068500, Glyma.15G094300, Glyma.17G199400, Glyma.05G014900, Glyma.06G013600, Glyma.09G216700, Glyma.09G103100, Glyma.14G162700, Glyma.15G273400, Glyma.10G063200, Glyma.04G073400, Glyma.05G228300, Glyma.15G098000, Glyma.11G009000, Glyma.10G235700, Glyma.13G309100, Glyma.15G232000,
Glyma.17G034900, Glyma.14G101000, Glyma.16G183600, Glyma.14G160100, Glyma.13G038500, Glyma.17G143000, Glyma.15G211800, Glyma.02G235100, Glyma.13G348900, Glyma.18G209600, Glyma.06G235400, Glyma.07G196000, Glyma.04G234500, Glyma.18G112000, Glyma.10G220800, Glyma.11G167000, Glyma.18G075600, Glyma.16G127200, Glyma.11G086400, Glyma.08G035200, Glyma.10G236800, Glyma.01G021200, Glyma.05G045900, Glyma.19G064200, Glyma.17G174400,
Glyma.08G266400, Glyma.13G155800, Glyma.05G205800, Glyma.10G294700, Glyma.07G120700, Glyma.12G016900, Glyma.01G156700, Glyma.05G167300, Glyma.08G197300, Glyma.13G282000, Glyma.11G070900, Glyma.03G200600, Glyma.06G318400, Glyma.01G191100, Glyma.19G087500, Glyma.11G244400, Glyma.13G068900, Glyma.18G174800, Glyma.01G186600, Glyma.18G136900, Glyma.16G158100, Glyma.04G187900, Glyma.02G153900, Glyma.05G045400, Glyma.07G017300,
Glyma.04G237300, Glyma.18G056000, Glyma.06G147800, Glyma.02G128600, Glyma.17G201100, Glyma.19G152400, Glyma.17G151700, Glyma.03G033700, Glyma.03G233500, Glyma.05G056700, Glyma.19G156100, Glyma.13G215200, Glyma.07G055000, Glyma.08G016300, Glyma.19G082400, Glyma.08G188900, Glyma.17G253900, Glyma.16G046300, Glyma.12G070100, Glyma.06G050800, Glyma.18G172100, Glyma.15G271400, Glyma.05G219100, Glyma.01G194900, Glyma.10G217900,
Glyma.02G181700, Glyma.18G264100, Glyma.19G015400, Glyma.02G073000, Glyma.09G033700, Glyma.18G259600, Glyma.U000400, Glyma.20G243500, Glyma.11G043500, Glyma.13G354400, Glyma.03G100800, Glyma.20G192300, Glyma.13G258600, Glyma.07G183500, Glyma.02G046900, Glyma.19G226100, Glyma.13G076800, Glyma.18G089500, Glyma.08G031900, Glyma.20G024900, Glyma.14G074100, Glyma.19G023600, Glyma.07G272000, Glyma.19G127200, Glyma.13G370700,
Glyma.02G238000, Glyma.12G050300, Glyma.06G189000, Glyma.20G118800, Glyma.02G185800, Glyma.15G090100, Glyma.12G054400, Glyma.06G252100, Glyma.12G152900, Glyma.11G145300, Glyma.02G298900, Glyma.08G123000, Glyma.11G063600, Glyma.08G114100, Glyma.05G138600, Glyma.02G308000, Glyma.19G172400, Glyma.11G229800, Glyma.11G080600, Glyma.18G203800, Glyma.12G142900, Glyma.03G081600, Glyma.11G171700, Glyma.14G021200, Glyma.07G000400,
Glyma.06G140100, Glyma.06G278000, Glyma.08G303600, Glyma.08G355400, Glyma.12G242000, Glyma.01G138900, Glyma.11G159500, Glyma.17G088100, Glyma.02G000200, Glyma.13G171800, Glyma.20G237900, Glyma.03G146500, Glyma.04G051400, Glyma.18G041100, Glyma.08G231300, Glyma.17G086300, Glyma.14G181100, Glyma.20G103700, Glyma.08G354600, Glyma.16G069200, Glyma.13G255600, Glyma.02G256900, Glyma.05G213200, Glyma.12G207700, Glyma.06G192800,
Glyma.12G103300, Glyma.19G026500, Glyma.08G212800, Glyma.19G127900, Glyma.13G264700, Glyma.10G212600, Glyma.13G163100, Glyma.10G125500, Glyma.17G175900, Glyma.15G191600, Glyma.08G231900, Glyma.U030300, Glyma.13G139700, Glyma.15G000300, Glyma.08G243100, Glyma.05G070800, Glyma.10G145200, Glyma.13G294200, Glyma.05G016600, Glyma.11G085200, Glyma.20G234600, Glyma.19G109100, Glyma.20G182500, Glyma.11G191300, Glyma.09G268100,
Glyma.15G112300, Glyma.09G007900, Glyma.11G244500, Glyma.18G130900, Glyma.19G202600, Glyma.03G173900, Glyma.14G090000, Glyma.15G030700, Glyma.10G107500, Glyma.18G124800, Glyma.03G240000, Glyma.06G043300, Glyma.09G229800, Glyma.06G099700, Glyma.02G186700, Glyma.12G114500, Glyma.07G038100, Glyma.14G039000, Glyma.20G026800, Glyma.06G266100, Glyma.19G149800, Glyma.09G218500, Glyma.09G159300, Glyma.12G197400, Glyma.02G022400,
Glyma.03G213400, Glyma.09G207700, Glyma.10G252200, Glyma.06G160500, Glyma.08G262600, Glyma.06G278100, Glyma.06G062100, Glyma.09G134700, Glyma.13G144400, Glyma.18G247400, Glyma.17G077100, Glyma.13G350600, Glyma.17G170300, Glyma.17G144500, Glyma.11G200900, Glyma.03G143200, Glyma.05G077900, Glyma.01G213900, Glyma.11G100800, Glyma.14G129200, Glyma.06G137600, Glyma.08G055400, Glyma.20G131400, Glyma.14G047800, Glyma.14G041400,
Glyma.09G257900, Glyma.10G064800, Glyma.08G242100, Glyma.03G149400, Glyma.20G112900, Glyma.15G138400, Glyma.18G245900, Glyma.U017200, Glyma.03G136800, Glyma.01G060600, Glyma.09G064500, Glyma.14G166400, Glyma.02G308100, Glyma.04G060600, Glyma.17G094800, Glyma.15G024900, Glyma.04G111400, Glyma.02G130000, Glyma.01G210000, Glyma.19G258200, Glyma.17G207600, Glyma.13G095000, Glyma.17G031900, Glyma.06G064700, Glyma.14G126600,
Glyma.09G016700, Glyma.03G003800, Glyma.20G150100, Glyma.10G168400, Glyma.03G125900, Glyma.18G227700, Glyma.06G277700, Glyma.03G004300, Glyma.06G173800, Glyma.09G016300, Glyma.11G157000, Glyma.02G202500, Glyma.20G244400, Glyma.11G177500, Glyma.16G154300, Glyma.10G136600, Glyma.19G005700, Glyma.13G339000, Glyma.20G132400, Glyma.12G150300, Glyma.13G034700, Glyma.05G012200, Glyma.10G029500, Glyma.02G099300, Glyma.09G040500,
Glyma.18G149000, Glyma.10G264600, Glyma.02G209600, Glyma.06G245700, Glyma.08G261900, Glyma.17G112100, Glyma.16G131800, Glyma.02G265400, Glyma.05G132800, Glyma.04G189300, Glyma.02G051700, Glyma.02G194700, Glyma.06G266800, Glyma.U039200, Glyma.01G155300, Glyma.01G015100, Glyma.05G199600, Glyma.13G041300, Glyma.14G216200, Glyma.19G226200, Glyma.13G166500, Glyma.10G169500, Glyma.15G169300, Glyma.04G221700, Glyma.12G238600,
Glyma.18G059300, Glyma.19G132400, Glyma.U012500, Glyma.14G013900, Glyma.03G075700, Glyma.11G155300, Glyma.02G188500, Glyma.06G057400, Glyma.17G190400, Glyma.05G194400, Glyma.05G127000, Glyma.13G114100, Glyma.10G220700, Glyma.15G183200, Glyma.19G155900, Glyma.02G243700, Glyma.14G189100, Glyma.18G249600, Glyma.20G145200, Glyma.05G237000, Glyma.13G280200, Glyma.05G053900, Glyma.04G136800, Glyma.06G245200, Glyma.18G133100,
Glyma.15G207400, Glyma.13G085400, Glyma.06G116200, Glyma.18G217500, Glyma.09G019800, Glyma.17G244000, Glyma.04G032200, Glyma.15G059000, Glyma.12G173100, Glyma.13G198700, Glyma.02G129600, Glyma.08G127200, Glyma.08G246000, Glyma.06G313800, Glyma.08G345400, Glyma.06G149900, Glyma.20G231800, Glyma.09G119100, Glyma.19G108200, Glyma.13G036600, Glyma.07G148200, Glyma.16G076200, Glyma.10G208200, Glyma.19G189300, Glyma.03G035300,
Glyma.06G067500, Glyma.05G237100, Glyma.07G103800, Glyma.15G101700, Glyma.05G062500, Glyma.06G294500, Glyma.18G056500, Glyma.09G001900, Glyma.13G321400, Glyma.15G147200, Glyma.07G124600, Glyma.20G106900, Glyma.20G067500, Glyma.11G202900, Glyma.06G025900, Glyma.08G231600, Glyma.14G065000, Glyma.11G139300, Glyma.04G060100, Glyma.20G030300, Glyma.13G341800, Glyma.13G006800, Glyma.14G035500, Glyma.09G189200, Glyma.12G099000,
Glyma.03G091100, Glyma.10G253300, Glyma.10G275800, Glyma.07G242300, Glyma.10G292300, Glyma.04G103600, Glyma.11G230600, Glyma.08G225800, Glyma.13G248900, Glyma.16G005600, Glyma.04G188300, Glyma.15G058900, Glyma.06G303800, Glyma.17G114300, Glyma.08G311300, Glyma.06G140700, Glyma.10G052800, Glyma.17G122400, Glyma.15G263100, Glyma.09G264300, Glyma.01G022700, Glyma.07G250500, Glyma.10G226000, Glyma.12G181200, Glyma.18G220200,
Glyma.03G107000, Glyma.03G153100, Glyma.04G150400, Glyma.10G035500, Glyma.09G051200, Glyma.08G156700, Glyma.03G151300, Glyma.20G182600, Glyma.04G242800, Glyma.18G280200, Glyma.19G006400, Glyma.05G013600, Glyma.01G024700, Glyma.18G220000, Glyma.17G219300, Glyma.05G083700, Glyma.13G267900, Glyma.19G205700, Glyma.15G011900, Glyma.05G012300, Glyma.20G032200, Glyma.06G014400, Glyma.05G156300, Glyma.09G254600, Glyma.07G125500,
Glyma.14G104300, Glyma.07G086800, Glyma.14G178900, Glyma.17G006300, Glyma.18G118000, Glyma.13G317200, Glyma.03G157400, Glyma.12G213300, Glyma.01G102400, Glyma.05G228200, Glyma.12G036600, Glyma.13G169400, Glyma.15G099900, Glyma.20G248900, Glyma.01G229600, Glyma.11G192300, Glyma.12G109500, Glyma.09G218300, Glyma.08G249800, Glyma.01G235400, Glyma.05G061300, Glyma.11G019700, Glyma.20G234400, Glyma.18G102000, Glyma.09G096300,
Glyma.03G217100, Glyma.04G206500, Glyma.U014900, Glyma.01G214700, Glyma.19G038500, Glyma.04G193400, Glyma.11G060200, Glyma.09G096700, Glyma.20G136400, Glyma.20G070200, Glyma.07G043400, Glyma.05G093900, Glyma.17G047500, Glyma.13G319900, Glyma.08G078600, Glyma.05G156400, Glyma.15G078200, Glyma.12G217400, Glyma.15G057700, Glyma.07G164300, Glyma.19G087900, Glyma.08G188000, Glyma.13G192200, Glyma.12G226200, Glyma.06G212700,
Glyma.13G181100, Glyma.18G207300, Glyma.08G315100, Glyma.12G029100, Glyma.02G087900, Glyma.17G243900, Glyma.01G015600, Glyma.09G119300, Glyma.17G075300, Glyma.01G204900, Glyma.12G012900, Glyma.04G096100, Glyma.19G165000, Glyma.05G220000, Glyma.08G148700, Glyma.08G053800, Glyma.02G007500, Glyma.20G072800, Glyma.05G205300, Glyma.10G297900, Glyma.04G115800, Glyma.02G208700, Glyma.11G247600, Glyma.09G246200, Glyma.07G108300,
Glyma.02G199600, Glyma.04G141400, Glyma.08G252600, Glyma.10G180200, Glyma.17G018900, Glyma.10G095500, Glyma.01G193500, Glyma.11G027200, Glyma.19G170400, Glyma.06G009900, Glyma.10G292400, Glyma.06G178100, Glyma.16G110200, Glyma.11G243500, Glyma.06G061400, Glyma.17G044700, Glyma.09G002000, Glyma.16G017700, Glyma.19G060700, Glyma.16G195800, Glyma.12G170500, Glyma.11G108800, Glyma.06G092100, Glyma.06G094600, Glyma.20G001300,
Glyma.07G211400, Glyma.15G214100, Glyma.07G070200, Glyma.01G049000, Glyma.13G037400, Glyma.16G182300, Glyma.10G092100, Glyma.11G051100, Glyma.14G040400, Glyma.12G160600, Glyma.15G064200, Glyma.02G100200, Glyma.03G010800, Glyma.04G182500, Glyma.17G005000, Glyma.U017300, Glyma.11G028200, Glyma.16G024600, Glyma.04G171200, Glyma.01G002400, Glyma.15G049500, Glyma.13G127600, Glyma.19G185200, Glyma.07G259200, Glyma.03G098300,
Glyma.03G002900, Glyma.02G119500, Glyma.09G152700, Glyma.13G287500, Glyma.18G067100, Glyma.12G086700, Glyma.01G153200, Glyma.05G242300, Glyma.05G056800, Glyma.14G120300, Glyma.05G084000, Glyma.07G149900, Glyma.18G099100, Glyma.14G043200, Glyma.08G008700, Glyma.15G015500, Glyma.09G166800, Glyma.09G258800, Glyma.08G062300, Glyma.08G202800, Glyma.19G211900, Glyma.01G052800, Glyma.02G037600, Glyma.19G180500, Glyma.12G076500,
Glyma.19G045900, Glyma.14G129800, Glyma.03G061800, Glyma.01G216200, Glyma.02G065600, Glyma.07G244600, Glyma.13G130300, Glyma.20G044300, Glyma.12G199600, Glyma.20G019100, Glyma.19G008000, Glyma.18G195600, Glyma.09G034800, Glyma.06G125000, Glyma.14G171600, Glyma.17G201000, Glyma.08G180100, Glyma.16G171900, Glyma.02G115300, Glyma.15G032700, Glyma.19G121400, Glyma.15G083900, Glyma.07G027200, Glyma.15G046200, Glyma.10G065000,
Glyma.02G049600, Glyma.15G156000, Glyma.01G177100, Glyma.20G074800, Glyma.19G230200, Glyma.04G228100, Glyma.14G151300, Glyma.13G257200, Glyma.06G137200, Glyma.07G192600, Glyma.16G205700, Glyma.15G261900, Glyma.11G170100, Glyma.04G004400, Glyma.U010800, Glyma.10G245500, Glyma.15G163300, Glyma.01G122300, Glyma.01G236800, Glyma.06G073600, Glyma.15G265000, Glyma.10G204500, Glyma.13G164700, Glyma.12G151100, Glyma.10G056500,
Glyma.03G070200, Glyma.15G176600, Glyma.09G154900, Glyma.05G113700, Glyma.18G062800, Glyma.10G227400, Glyma.18G115300, Glyma.04G048100, Glyma.10G203600, Glyma.08G224000, Glyma.08G268600, Glyma.20G044400, Glyma.15G146300, Glyma.18G292700, Glyma.17G130700, Glyma.19G210200, Glyma.12G023900, Glyma.U017100, Glyma.06G172600, Glyma.U013600, Glyma.12G141000, Glyma.U035000, Glyma.05G158800, Glyma.19G122400, Glyma.18G202200,
Glyma.06G061200, Glyma.18G116300, Glyma.04G245400, Glyma.10G157900, Glyma.07G222700, Glyma.07G094100, Glyma.02G144400, Glyma.11G108500, Glyma.16G055700, Glyma.05G091200, Glyma.19G239600, Glyma.02G133500, Glyma.06G130500, Glyma.13G269000, Glyma.11G039800, Glyma.17G103500, Glyma.19G198700, Glyma.12G191600, Glyma.07G030600, Glyma.18G275000, Glyma.20G000100, Glyma.11G038500, Glyma.08G107000, Glyma.11G183900, Glyma.17G182700,
Glyma.17G024700, Glyma.04G192400, Glyma.02G288300, Glyma.02G168200, Glyma.02G068400, Glyma.02G146100, Glyma.02G217600, Glyma.20G244500, Glyma.13G349100, Glyma.05G127600, Glyma.04G085500, Glyma.13G145900, Glyma.07G173700, Glyma.03G074200, Glyma.09G017200, Glyma.07G170500, Glyma.06G293300, Glyma.01G235600, Glyma.02G304300, Glyma.01G215200, Glyma.02G269000, Glyma.05G165100, Glyma.01G201900
